(S)-allantoin degradation in Georgenia ruanii

Class: Nitrogen metabolism. Proteins placed by automatic annotation (unreviewed entries).

Sub-pathway: (S)-ureidoglycolate from allantoate (aminidohydrolase route)
Step 1 of 1: allantoicase (EC 3.5.3.4). Genes: alc (GB882_18045, A0A7J9V122)
  allantoate + H2O = (S)-ureidoglycolate + urea [RHEA:11016]
